L-isoleucine biosynthesis in Actinocatenispora rupis

Class: Amino-acid biosynthesis. Proteins placed by automatic annotation (unreviewed entries).

Sub-pathway: 2-oxobutanoate from pyruvate
Step 1 of 3: (R)-citramalate synthase (EC 2.3.3.21). Genes: leuA_2 (Aru02nite_52960, A0A8J3NES4)
  pyruvate + acetyl-CoA + H2O = (3R)-citramalate + CoA + H(+) [RHEA:19045]

Sub-pathway: L-isoleucine from 2-oxobutanoate
Step 1 of 4: acetolactate synthase (EC 2.2.1.6). Genes: ilvB (Aru02nite_53030, A0A8J3NG29)
  2 pyruvate + H(+) = (2S)-2-acetolactate + CO2 [RHEA:25249]
Step 2 of 4: ketol-acid reductoisomerase (NADP(+)) (EC 1.1.1.86); ketol-acid reductoisomerase [NAD(P)(+)] (EC 1.1.1.383). Genes: ilvC (Aru02nite_53020, A0A8J3JEF1)
  (2R)-2,3-dihydroxy-3-methylbutanoate + NADP(+) = (2S)-2-acetolactate + NADPH + H(+) [RHEA:22068]
  (2R,3R)-2,3-dihydroxy-3-methylpentanoate + NADP(+) = (S)-2-ethyl-2-hydroxy-3-oxobutanoate + NADPH + H(+) [RHEA:13493]
Step 3 of 4: dihydroxy-acid dehydratase (EC 4.2.1.9). Genes: ilvD (Aru02nite_53040, A0A8J3J498)
  (2R,3R)-2,3-dihydroxy-3-methylpentanoate = (S)-3-methyl-2-oxopentanoate + H2O [RHEA:27694]
  (2R)-2,3-dihydroxy-3-methylbutanoate = 3-methyl-2-oxobutanoate + H2O [RHEA:24809]
Step 4 of 4: branched-chain-amino-acid transaminase (EC 2.6.1.42). Genes: ilvE (Aru02nite_52990, A0A8J3J9N7)
  L-valine + 2-oxoglutarate = 3-methyl-2-oxobutanoate + L-glutamate [RHEA:24813]
  L-leucine + 2-oxoglutarate = 4-methyl-2-oxopentanoate + L-glutamate [RHEA:18321]
  L-isoleucine + 2-oxoglutarate = (S)-3-methyl-2-oxopentanoate + L-glutamate [RHEA:24801]

Not placed at a step:
Other members. Genes: Aru02nite_68360 (A0A8J3JCJ1)
